Polypeptide chain elongation in Rhodoferax saidenbachensis

Class: Protein biosynthesis. Proteins placed by automatic annotation (unreviewed entries).

Other members. Genes: efp (RS694_08340, A0A1P8K945)
